N-acetylneuraminate degradation in Streptomyces typhae

Class: Amino-sugar metabolism. Proteins placed by automatic annotation (unreviewed entries).

Sub-pathway: D-fructose 6-phosphate from N-acetylneuraminate
Step 5 of 5: glucosamine-6-phosphate deaminase (EC 3.5.99.6). Genes: nagB (GPA10_00195, A0A6L6WNY7)
  alpha-D-glucosamine 6-phosphate + H2O = beta-D-fructose 6-phosphate + NH4(+) [RHEA:12172]
